Amine and polyamine biosynthesis

Organism: Zea mays ver5
Source: Plant Reactome R-ZMY-5096066; GO: amine biosynthetic process (GO:0009309)

Inferred computationally, by protein orthology, from the curated rice pathway; names of forms and residue numbers follow that pathway's proteins.

Parent pathway: Metabolism and regulation
Sub-pathways:
- Putrescine biosynthesis I
- Putrescine biosynthesis II
- Spermine biosynthesis
- Spermidine biosynthesis
- Allantoin degradation

Members (sub-pathways included) (17): Zm00001eb030970, Zm00001eb078440, Zm00001eb094730, Zm00001eb156570, Zm00001eb184470, Zm00001eb185400, Zm00001eb242790, Zm00001eb267390, Zm00001eb305710, Zm00001eb322060, Zm00001eb336190, Zm00001eb378210, Zm00001eb383120, Zm00001eb389820, Zm00001eb424480, Zm00001eb425830, Zm00001eb433900